MapMan bin: Chromatin organisation > nucleosome remodeling > ISWI chromatin remodeling complexes
Species: Solanum tuberosum
Database: MapMan bin assignment (Mercator4 v7, UniTato)
Identifier: 11.4.2
Parent bin: Chromatin organisation > nucleosome remodeling
Child terms with annotated genes: 11 > 4 > 2 > 2 (4); Chromatin organisation > nucleosome remodeling > ISWI chromatin remodeling complexes > shared ATPase component *(CHR11/CHR17) (2); Chromatin organisation > nucleosome remodeling > ISWI chromatin remodeling complexes > ISWI-CRA complex (5); Chromatin organisation > nucleosome remodeling > ISWI chromatin remodeling complexes > ISWI-CDD complex (4)

11 > 4 > 2 > 2 (4):
- Soltu.DM.11G019230
- Soltu.DM.06G030010
- Soltu.DM.01G051140
- Soltu.DM.11G021180

Chromatin organisation > nucleosome remodeling > ISWI chromatin remodeling complexes > shared ATPase component *(CHR11/CHR17) (2):
Soltu.DM.01G022290, Soltu.DM.06G015790

Chromatin organisation > nucleosome remodeling > ISWI chromatin remodeling complexes > ISWI-CRA complex (5):
Soltu.DM.12G008870, Soltu.DM.07G020250, Soltu.DM.02G017050, Soltu.DM.06G033650, Soltu.DM.09G017330

Chromatin organisation > nucleosome remodeling > ISWI chromatin remodeling complexes > ISWI-CDD complex (4):
Soltu.DM.02G006880 Soltu.DM.05G027260 Soltu.DM.03G027430 Soltu.DM.08G017100
